Organism: Oropetium thomaeum
Source: MapMan bin assignment (PLAZA 5.0)

Sensing and signalling (9):
Ot_Chr1_g14252 Ot_Chr4_gn35007 Ot_Chr4_g00662 Ot_Chr6_g12172 Ot_Chr3_g06873 Ot_Un1_g16417 Ot_Chr10_g16997 Ot_Chr2_g16055 Ot_Chr1_g09434

Crosslink (DPC) repair (2):
Ot_Chr2_g17271, Ot_Chr7_g13521

Repair polymerase activities (7):
Ot_Chr3_g12568, Ot_Chr2_g16210, Ot_Chr10_g24084, Ot_Chr2_gn32484, Ot_Chr7_g10268, Ot_Chr4_g08468, Ot_Chr9_g14639

Homologous recombination repair (35):
Ot_Chr3_g09915 Ot_Un101_gn39970 Ot_Chr7_gn37824 Ot_Chr2_gn32771 Ot_Chr3_g11655 Ot_Chr4_gn35236 Ot_Chr2_g17437 Ot_Chr5_g15378 Ot_Chr10_g24987 Ot_Chr10_gn30226 Ot_Chr6_g12093 Ot_Chr2_gn32773 Ot_Chr5_g03369 Ot_Chr3_g12697 Ot_Chr1_g18474 Ot_Chr5_g03889 Ot_Chr5_gn36257 Ot_Chr5_g03498 Ot_Chr3_g12924 Ot_Chr6_g01810 Ot_Chr7_g13602 Ot_Chr2_g15546 Ot_Chr3_g07191 Ot_Un1_g16388 Ot_Chr2_g10618
Ot_Chr5_g15521 Ot_Chr2_gn32328 Ot_Chr2_g17445 Ot_Chr2_gn32217 Ot_Chr1_g09277 Ot_Chr7_g26957 Ot_Chr7_gn37821 Ot_Chr1_g11223 Ot_Chr2_gn32326 Ot_Chr1_gn30590

Nonhomologous end-joining (NHEJ) repair (7):
Ot_Chr6_g25622, Ot_Chr4_g23588, Ot_Chr3_g11565, Ot_Chr1_g11344, Ot_Chr6_g01621, Ot_Chr4_g07508, Ot_Chr7_g23036

Base excision repair (13):
Ot_Chr10_g24958, Ot_Chr1_g04378, Ot_Chr1_g11084, Ot_Chr1_g11216, Ot_Chr1_g11430, Ot_Chr2_g06545, Ot_Chr2_g10586, Ot_Chr2_g15792, Ot_Chr3_g12425, Ot_Chr5_g03692, Ot_Chr5_g04942, Ot_Chr6_g02048, Ot_Chr9_gn39623

Nucleotide excision repair (25):
Ot_Chr2_g17390, Ot_Chr5_g04057, Ot_Chr4_g07493, Ot_Chr5_g15511, Ot_Chr6_g02104, Ot_Chr1_g21035, Ot_Chr5_gn35887, Ot_Chr1_g21638, Ot_Chr3_g12854, Ot_Chr10_gn30218, Ot_Chr2_gn32498, Ot_Chr9_g23382, Ot_Chr7_g09517, Ot_Chr1_g14271, Ot_Chr9_g02283, Ot_Chr1_gn31401, Ot_Chr3_g06840, Ot_Chr3_g11531, Ot_Chr1_g09225, Ot_Chr6_g12071, Ot_Chr3_g12659, Ot_Chr3_g07085, Ot_Chr5_g05187, Ot_Chr4_g00439, Ot_Chr1_g26597

Mismatch repair (6):
Ot_Chr1_g02620, Ot_Chr3_g07372, Ot_Chr2_gn33114, Ot_Un91_g02123, Ot_Chr5_g14098, Ot_Chr3_g07306

Interstrand crosslink (ICL) repair (2):
Ot_Chr6_gn36729, Ot_Chr2_g06460

Photoreactivation (2):
Ot_Chr4_g07513, Ot_Chr1_g18858

MapMan bin: DNA damage response
Identifier: 14
Child terms with annotated genes: DNA damage response > DNA damage sensing and signalling (9); DNA damage response > DNA-protein crosslink (DPC) repair (2); DNA damage response > DNA repair polymerase activities (7); DNA damage response > homologous recombination repair (HR) (35); DNA damage response > nonhomologous end-joining (NHEJ) repair (7); DNA damage response > base excision repair (BER) (13); DNA damage response > nucleotide excision repair (NER) (25); DNA damage response > mismatch repair (MMR) (6); DNA damage response > interstrand crosslink (ICL) repair (2); DNA damage response > photoreactivation (2)
